One subsystem of EMBL GEMs Magnetospirillum marisnigri SP 1, a genome-scale metabolic model of Magnetospirillum marisnigri SP 1: 3 reactions.
The model file names no subsystems; reactions are grouped by the subsystem or pathway that their identifiers have in BiGG, VMH, KEGG or MetaCyc, so a group may be only a fragment of its pathway.

1. PLCD
   H2O + Phosphatidyl 1D myo inositol → 1,2-Diacyl-sn-glycerol (dihexadecanoyl, n-C16:0) + H+ + 1D-myo-Inositol 1-phosphate  (cytosol)

2. PLIPA1E160, EC 3.1.1.32
   H2O + Phosphatidylethanolamine (dihexadecanoyl, n-C16:0) → 2-Acyl-sn-glycero-3-phosphoethanolamine (n-C16:0) + H+ + Hexadecanoate (n-C16:0)  (cytosol)

3. PLIPA1E180, EC 3.1.1.32
   H2O + Phosphatidylethanolamine (dioctadecanoyl, n-C18:0) → 2-Acyl-sn-glycero-3-phosphoethanolamine (n-C18:0) + H+ + Octadecanoate (n-C18:0)  (cytosol)

Subsystem: Fatty Acid Metabolism